Organism: Arabidopsis thaliana
Source: PlantRegMap
Method: promoter motif matches that lie in conserved elements or pass the FunTFBS conservation filter

Targets with a functional binding site (FunTFBS) (65):
A/N-InvD, ABCA6, ABCC3, AOX1A, AOX1B, AT1G05370, AT1G08790, AT1G19210, AT1G21528, AT1G22651, AT1G33925, AT1G61610, AT1G68850, AT2G03580, AT2G23060, AT2G29040, AT2G33051, AT2G35470, AT2G35480, AT2G41730, AT3G07030, AT3G13900, AT3G27880, AT3G45330, AT3G45390,
AT3G45730, AT3G47660, AT3G51670, AT3G60410, AT4G00234, AT4G14260, AT4G20690, AT4G33170, AT5G12050, AT5G13140, AT5G22870, AT5G24640, AT5G46530, AT5G46680, AT5G49350, AT5G51440, AT5G51840, AT5G55210, AT5G55270, AT5G57670, AT5G61090, BIN4, BOR5, CCD7, CYP86C3,
EYE, HAC2, HDG7, HT1, LOG5, NAC010, PBD1, PERK11, RLP27, ROPGEF8, SRO2, SYP112, XTH17, XTH18, ZAT7

Targets with a motif in a conserved element (194):
ABCA8, ABCB4, ACL5, AFP2, AIRP2, APX3, AQI, AT1G04990, AT1G05210, AT1G06923, AT1G07120, AT1G09190, AT1G10220, AT1G14970, AT1G18960, AT1G23450, AT1G23520, AT1G24095, AT1G25420, AT1G26970, AT1G36922, AT1G43600, AT1G49110, AT1G51930, AT1G52450,
AT1G54230, AT1G61640, AT1G62730, AT1G67900, AT1G69630, AT1G72190, AT1G73980, AT1G74140, AT1G75170, AT1G75580, AT1G77730, AT2G01800, AT2G02750, AT2G03250, AT2G07676, AT2G19410, AT2G19630, AT2G20970, AT2G21380, AT2G21510, AT2G21980, AT2G25830, AT2G33855, AT2G36130, AT2G37320,
AT2G37660, AT2G38790, AT2G39630, AT2G39782, AT2G39790, AT2G42920, AT2G42930, AT3G01190, AT3G01360, AT3G05193, AT3G10113, AT3G12540, AT3G18670, AT3G18700, AT3G19615, AT3G19620, AT3G24710, AT3G26990, AT3G50690, AT3G50800, AT3G54520, AT3G55080, AT3G57350, AT3G57360, AT3G57900,
AT3G57910, AT3G57960, AT3G61389, AT3G61390, AT3G63040, AT4G01270, AT4G04980, AT4G05494, AT4G08895, AT4G10680, AT4G12065, AT4G12590, AT4G14225, AT4G18820, AT4G18920, AT4G19440, AT4G20006, AT4G21570, AT4G24910, AT4G28460, AT4G33920, AT4G34380, AT4G35030, AT4G36230, AT5G02385,
AT5G09430, AT5G09570, AT5G09940, AT5G14730, AT5G14890, AT5G14980, AT5G23340, AT5G24080, AT5G24879, AT5G24940, AT5G25320, AT5G25475, AT5G26100, AT5G38610, AT5G38700, AT5G39230, AT5G39480, AT5G40040, AT5G40690, AT5G42092, AT5G45690, AT5G46090, AT5G48690, AT5G52050, AT5G54375,
AT5G57300, AT5G57310, ATHSP22.0, ATIM, ATL6, ATMG00570, ATMG00970, BAG2, bbx23, CEP2, CI51, DGK2, DYT1, FBH3, FCLY, GMI1, GRP2B, Hop2, IAA1, LBD31, LGT8, LOX6, LRX1, MIR156h, MIR172d,
mtHsc70-1, MTM1, MYB45, NAT7, NTL, NTMC2T6.2, OFP17, ORA47, OVA4, OWL1, PAE1, pBRP2, PFS2, PKP-BETA1, PLDALPHA1, PMT2, PRP39, PTAC16, PTAC9, RABE1c, RLP55, ROPGEF10, RR17, RVE1, SEC,
SHV2, SKIP5, SNL4, SOT12, SPPA, SPPL5, SRO5, STZ, TH1, TPI, TPR13, TTL, TTL4, UBC2, UBP11, UMAMIT20, UNE1, UNE11, WRKY75

Regulon: NAC6 targets
Transcription factor gene: AT5G39610
Family: NAC
Product: NAC domain containing protein 6
